Pathway: Fatty acid degradation - Vitreoscilla filiformis
KEGG pathway vff00071
Organism: Vitreoscilla filiformis (Prokaryotes > Bacteria > Betaproteobacteria > Vitreoscilla)
Projected from a reference pathway through KEGG orthologs, so not all of it need apply to this organism.
Class: Metabolism > Lipid metabolism

[beta-Oxidation (module M00087, partly present)]
1. Palmitoyl-CoA => trans-Hexadec-2-enoyl-CoA. Reaction R01279. No gene is listed for this step.
2. trans-Hexadec-2-enoyl-CoA <=> (S)-3-Hydroxyhexadecanoyl-CoA. (S)-3-Hydroxyhexadecanoyl-CoA <=> trans-Hexadec-2-enoyl-CoA + H2O (R04738, EC 4.2.1.17). Catalysed by enoyl-CoA hydratase: VITFI_CDS3210.
3. (S)-3-Hydroxyhexadecanoyl-CoA <=> 3-Oxopalmitoyl-CoA. (S)-3-Hydroxyhexadecanoyl-CoA + NAD+ <=> 3-Oxopalmitoyl-CoA + NADH + H+ (R04737, EC 1.1.1.35). Catalysed by 3-hydroxyacyl-CoA dehydrogenase: VITFI_CDS2853.
4. 3-Oxopalmitoyl-CoA <=> Tetradecanoyl-CoA + Acetyl-CoA. Tetradecanoyl-CoA + Acetyl-CoA <=> CoA + 3-Oxopalmitoyl-CoA (R03991, EC 2.3.1.16). Catalysed by acetyl-CoA acyltransferase: VITFI_CDS2852.
5. Tetradecanoyl-CoA => trans-Tetradec-2-enoyl-CoA. Reaction R03990. No gene is listed for this step.
6. trans-Tetradec-2-enoyl-CoA <=> (S)-3-Hydroxytetradecanoyl-CoA. (S)-3-Hydroxytetradecanoyl-CoA <=> trans-Tetradec-2-enoyl-CoA + H2O (R04740, EC 4.2.1.17). Catalysed by enoyl-CoA hydratase: VITFI_CDS3210.
7. (S)-3-Hydroxytetradecanoyl-CoA <=> 3-Oxotetradecanoyl-CoA. (S)-3-Hydroxytetradecanoyl-CoA + NAD+ <=> 3-Oxotetradecanoyl-CoA + NADH (R04739, EC 1.1.1.35). Catalysed by 3-hydroxyacyl-CoA dehydrogenase: VITFI_CDS2853.
8. 3-Oxotetradecanoyl-CoA <=> Lauroyl-CoA + Acetyl-CoA. Lauroyl-CoA + Acetyl-CoA <=> CoA + 3-Oxotetradecanoyl-CoA (R03858, EC 2.3.1.16). Catalysed by acetyl-CoA acyltransferase: VITFI_CDS2852.
9. Lauroyl-CoA => 2-trans-Dodecenoyl-CoA. Reaction R03857. No gene is listed for this step.
10. 2-trans-Dodecenoyl-CoA <=> (S)-3-Hydroxydodecanoyl-CoA. (S)-3-Hydroxydodecanoyl-CoA <=> 2-trans-Dodecenoyl-CoA + H2O (R04170, EC 4.2.1.17). Catalysed by enoyl-CoA hydratase: VITFI_CDS3210.
11. (S)-3-Hydroxydodecanoyl-CoA <=> 3-Oxododecanoyl-CoA. (S)-3-Hydroxydodecanoyl-CoA + NAD+ <=> 3-Oxododecanoyl-CoA + NADH + H+ (R04741, EC 1.1.1.35). Catalysed by 3-hydroxyacyl-CoA dehydrogenase: VITFI_CDS2853.
12. 3-Oxododecanoyl-CoA <=> Decanoyl-CoA + Acetyl-CoA. Decanoyl-CoA + Acetyl-CoA <=> CoA + 3-Oxododecanoyl-CoA (R04742, EC 2.3.1.16). Catalysed by acetyl-CoA acyltransferase: VITFI_CDS2852.
13. Decanoyl-CoA => trans-Dec-2-enoyl-CoA. Reaction R04754. No gene is listed for this step.
14. trans-Dec-2-enoyl-CoA <=> (S)-Hydroxydecanoyl-CoA. (S)-Hydroxydecanoyl-CoA <=> trans-Dec-2-enoyl-CoA + H2O (R04744, EC 4.2.1.17). Catalysed by enoyl-CoA hydratase: VITFI_CDS3210.
15. (S)-Hydroxydecanoyl-CoA <=> 3-Oxodecanoyl-CoA. (S)-Hydroxydecanoyl-CoA + NAD+ <=> 3-Oxodecanoyl-CoA + NADH + H+ (R04743, EC 1.1.1.35). Catalysed by 3-hydroxyacyl-CoA dehydrogenase: VITFI_CDS2853.
16. 3-Oxodecanoyl-CoA <=> Octanoyl-CoA + Acetyl-CoA. Octanoyl-CoA + Acetyl-CoA <=> CoA + 3-Oxodecanoyl-CoA (R03778, EC 2.3.1.16). Catalysed by acetyl-CoA acyltransferase: VITFI_CDS2852.
17. Octanoyl-CoA => trans-Oct-2-enoyl-CoA. Reaction R03777. No gene is listed for this step.
18. trans-Oct-2-enoyl-CoA <=> (S)-3-Hydroxyoctanoyl-CoA. (S)-3-Hydroxyoctanoyl-CoA <=> trans-Oct-2-enoyl-CoA + H2O (R04746, EC 4.2.1.17). Catalysed by enoyl-CoA hydratase: VITFI_CDS3210.
19. (S)-3-Hydroxyoctanoyl-CoA <=> 3-Oxooctanoyl-CoA. (S)-3-Hydroxyoctanoyl-CoA + NAD+ <=> 3-Oxooctanoyl-CoA + NADH + H+ (R04745, EC 1.1.1.35). Catalysed by 3-hydroxyacyl-CoA dehydrogenase: VITFI_CDS2853.
20. 3-Oxooctanoyl-CoA <=> Hexanoyl-CoA + Acetyl-CoA. Hexanoyl-CoA + Acetyl-CoA <=> CoA + 3-Oxooctanoyl-CoA (R04747, EC 2.3.1.16). Catalysed by acetyl-CoA acyltransferase: VITFI_CDS2852.
21. Hexanoyl-CoA => trans-Hex-2-enoyl-CoA. Hexanoyl-CoA + FAD <=> trans-Hex-2-enoyl-CoA + FADH2 (R04751, EC 1.3.8.1). Catalysed by butyryl-CoA dehydrogenase: VITFI_CDS1171.
22. trans-Hex-2-enoyl-CoA <=> (S)-Hydroxyhexanoyl-CoA. (S)-Hydroxyhexanoyl-CoA <=> trans-Hex-2-enoyl-CoA + H2O (R04749, EC 4.2.1.17). Catalysed by enoyl-CoA hydratase: VITFI_CDS3210.
23. (S)-Hydroxyhexanoyl-CoA <=> 3-Oxohexanoyl-CoA. (S)-Hydroxyhexanoyl-CoA + NAD+ <=> 3-Oxohexanoyl-CoA + NADH + H+ (R04748, EC 1.1.1.35). Catalysed by 3-hydroxyacyl-CoA dehydrogenase: VITFI_CDS2853.
24. 3-Oxohexanoyl-CoA <=> Butanoyl-CoA + Acetyl-CoA. Acetyl-CoA + Butanoyl-CoA <=> CoA + 3-Oxohexanoyl-CoA (R01177, EC 2.3.1.16, 2.3.1.9). Catalysed by acetyl-CoA C-acetyltransferase: VITFI_CDS1170, VITFI_CDS1506, VITFI_CDS2052, VITFI_CDS3129; acetyl-CoA acyltransferase: VITFI_CDS2852.
25. Butanoyl-CoA => Crotonoyl-CoA. Butanoyl-CoA + FAD <=> FADH2 + Crotonoyl-CoA (R01175, EC 1.3.8.1). Catalysed by butyryl-CoA dehydrogenase: VITFI_CDS1171.
26. Crotonoyl-CoA <=> (S)-3-Hydroxybutanoyl-CoA. (S)-3-Hydroxybutanoyl-CoA <=> Crotonoyl-CoA + H2O (R03026, EC 4.2.1.17). Catalysed by enoyl-CoA hydratase: VITFI_CDS3210.
27. (S)-3-Hydroxybutanoyl-CoA <=> Acetoacetyl-CoA. (S)-3-Hydroxybutanoyl-CoA + NAD+ <=> Acetoacetyl-CoA + NADH + H+ (R01975, EC 1.1.1.35). Catalysed by 3-hydroxyacyl-CoA dehydrogenase: VITFI_CDS2853.
28. Acetoacetyl-CoA <=> Acetyl-CoA. 2 Acetyl-CoA <=> CoA + Acetoacetyl-CoA (R00238, EC 2.3.1.16, 2.3.1.9). Catalysed by acetyl-CoA C-acetyltransferase: VITFI_CDS1170, VITFI_CDS1506, VITFI_CDS2052, VITFI_CDS3129; acetyl-CoA acyltransferase: VITFI_CDS2852.

[Further reactions]
- Hexadecanoic acid <=> Palmitoyl-CoA. ATP + Hexadecanoic acid + CoA <=> AMP + Palmitoyl-CoA + Diphosphate (R01280, EC 6.2.1.3). Catalysed by long-chain-fatty-acid---CoA ligase: VITFI_CDS1162, VITFI_CDS1234.
- Glutaryl-CoA => Crotonoyl-CoA. Glutaryl-CoA + FAD <=> FADH2 + Crotonoyl-CoA + CO2 (R02487, EC 1.3.8.6). Catalysed by glutaryl-CoA dehydrogenase: VITFI_CDS2991.
- Primary alcohol <=> Aldehyde. Primary alcohol + NAD+ <=> Aldehyde + NADH + H+ (R00623, EC 1.1.1.1). Catalysed by S-(hydroxymethyl)glutathione dehydrogenase / alcohol dehydrogenase: VITFI_CDS3351.
- Oxidized rubredoxin => Reduced rubredoxin. 2 Reduced rubredoxin + NAD+ + H+ <=> 2 Oxidized rubredoxin + NADH (R02000, EC 1.18.1.3). Catalysed by 3-phenylpropionate/trans-cinnamate dioxygenase ferredoxin reductase component: VITFI_CDS3231.

[Modules complete in this genome]
- beta-Oxidation, acyl-CoA synthesis (M00086)
